Phosphatidylethanolamine biosynthesis in Stappia indica

Class: Phospholipid metabolism. Proteins placed by automatic annotation (unreviewed entries).

Sub-pathway: phosphatidylethanolamine from CDP-diacylglycerol
Step 2 of 2: phosphatidylserine decarboxylase (EC 4.1.1.65). Genes: psd (SAMN05421512_11469, A0A285TUH3)
  a 1,2-diacyl-sn-glycero-3-phospho-L-serine + H(+) = a 1,2-diacyl-sn-glycero-3-phosphoethanolamine + CO2 [RHEA:20828]
